Organism: Arthrobacter oryzae. Proteins placed by automatic annotation (unreviewed entries).

Sub-pathway: FMN from riboflavin (ATP route)
Step 1 of 1: riboflavin kinase (EC 2.7.1.26); FAD synthase (EC 2.7.7.2). Genes: D7003_05615 (A0A3N0C4H2)
  riboflavin + ATP = FMN + ADP + H(+) [RHEA:14357]
  FMN + ATP + H(+) = FAD + diphosphate [RHEA:17237]

Pathway: FMN biosynthesis (cofactor biosynthesis) in Arthrobacter oryzae.
